Organism: Fusarium austroafricanum. Proteins placed by automatic annotation (unreviewed entries).

Member: glutamate synthase (NADH) (EC 1.4.1.14). Genes: F53441_7784 (A0A8H4NX72)
  2 L-glutamate + NAD(+) = L-glutamine + 2-oxoglutarate + NADH + H(+) [RHEA:13753]

Pathway: nitrogen metabolism (energy metabolism) in Fusarium austroafricanum.
